Organism: Nicotiana sylvestris
Source: PlantRegMap

Genes with the motif in their promoter (1281):
LOC104209986, LOC104210013, LOC104210239, LOC104210313, LOC104210338, LOC104210390, LOC104210499, LOC104210509, LOC104210513, LOC104210528, LOC104210607, LOC104210618, LOC104210626, LOC104210630, LOC104210633, LOC104210748, LOC104210751, LOC104210783, LOC104210795, LOC104210820, LOC104210885, LOC104210951, LOC104211081, LOC104211104, LOC104211172,
LOC104211286, LOC104211437, LOC104211441, LOC104211462, LOC104211502, LOC104211523, LOC104211548, LOC104211556, LOC104211575, LOC104211607, LOC104211665, LOC104211671, LOC104211673, LOC104211688, LOC104211716, LOC104211727, LOC104211805, LOC104211840, LOC104211899, LOC104211901, LOC104211919, LOC104211992, LOC104211998, LOC104212037, LOC104212083,
LOC104212138, LOC104212156, LOC104212160, LOC104212172, LOC104212196, LOC104212224, LOC104212253, LOC104212292, LOC104212320, LOC104212332, LOC104212339, LOC104212358, LOC104212402, LOC104212409, LOC104212451, LOC104212464, LOC104212476, LOC104212555, LOC104212606, LOC104212632, LOC104212635, LOC104212648, LOC104212664, LOC104212667, LOC104212685,
LOC104212707, LOC104212724, LOC104212769, LOC104212811, LOC104212845, LOC104212861, LOC104212956, LOC104212967, LOC104213067, LOC104213068, LOC104213095, LOC104213230, LOC104213238, LOC104213340, LOC104213354, LOC104213361, LOC104213375, LOC104213378, LOC104213402, LOC104213434, LOC104213466, LOC104213519, LOC104213534, LOC104213548, LOC104213593,
LOC104213594, LOC104213606, LOC104213660, LOC104213675, LOC104213694, LOC104213738, LOC104213801, LOC104213814, LOC104213839, LOC104213850, LOC104213864, LOC104213870, LOC104213911, LOC104213965, LOC104213967, LOC104213986, LOC104214065, LOC104214156, LOC104214175, LOC104214188, LOC104214264, LOC104214299, LOC104214311, LOC104214340, LOC104214360,
LOC104214367, LOC104214377, LOC104214401, LOC104214424, LOC104214425, LOC104214449, LOC104214480, LOC104214561, LOC104214575, LOC104214605, LOC104214663, LOC104214674, LOC104214707, LOC104214732, LOC104214749, LOC104214797, LOC104214895, LOC104214896, LOC104214930, LOC104215027, LOC104215037, LOC104215051, LOC104215062, LOC104215093, LOC104215120,
LOC104215128, LOC104215148, LOC104215151, LOC104215271, LOC104215283, LOC104215288, LOC104215348, LOC104215356, LOC104215386, LOC104215428, LOC104215440, LOC104215479, LOC104215482, LOC104215486, LOC104215499, LOC104215515, LOC104215522, LOC104215535, LOC104215542, LOC104215548, LOC104215553, LOC104215610, LOC104215650, LOC104215651, LOC104215656,
LOC104215710, LOC104215730, LOC104215778, LOC104215790, LOC104215799, LOC104215830, LOC104215871, LOC104215890, LOC104215934, LOC104216015, LOC104216125, LOC104216127, LOC104216163, LOC104216228, LOC104216237, LOC104216271, LOC104216301, LOC104216326, LOC104216339, LOC104216354, LOC104216381, LOC104216433, LOC104216444, LOC104216466, LOC104216544,
LOC104216561, LOC104216633, LOC104216638, LOC104216674, LOC104216690, LOC104216792, LOC104216832, LOC104216857, LOC104216876, LOC104216961, LOC104216966, LOC104216971, LOC104216996, LOC104216997, LOC104216998, LOC104217030, LOC104217031, LOC104217041, LOC104217083, LOC104217108, LOC104217125, LOC104217169, LOC104217234, LOC104217242, LOC104217296,
LOC104217310, LOC104217322, LOC104217385, LOC104217427, LOC104217517, LOC104217519, LOC104217547, LOC104217582, LOC104217638, LOC104217698, LOC104217706, LOC104217723, LOC104217730, LOC104217812, LOC104217835, LOC104217910, LOC104217927, LOC104217955, LOC104217976, LOC104218026, LOC104218099, LOC104218185, LOC104218214, LOC104218231, LOC104218284,
LOC104218316, LOC104218331, LOC104218476, LOC104218482, LOC104218508, LOC104218517, LOC104218531, LOC104218592, LOC104218601, LOC104218647, LOC104218700, LOC104218724, LOC104218823, LOC104218917, LOC104218924, LOC104218962, LOC104218986, LOC104219007, LOC104219008, LOC104219010, LOC104219023, LOC104219044, LOC104219055, LOC104219085, LOC104219091,
LOC104219099, LOC104219123, LOC104219161, LOC104219212, LOC104219214, LOC104219244, LOC104219258, LOC104219259, LOC104219260, LOC104219300, LOC104219309, LOC104219351, LOC104219355, LOC104219380, LOC104219381, LOC104219602, LOC104219632, LOC104219693, LOC104219733, LOC104219740, LOC104219874, LOC104219883, LOC104219896, LOC104219899, LOC104220004,
LOC104220017, LOC104220031, LOC104220042, LOC104220100, LOC104220146, LOC104220150, LOC104220298, LOC104220410, LOC104220411, LOC104220432, LOC104220453, LOC104220469, LOC104220508, LOC104220530, LOC104220553, LOC104220568, LOC104220650, LOC104220655, LOC104220670, LOC104220675, LOC104220712, LOC104220739, LOC104220744, LOC104220751, LOC104220757,
LOC104220760, LOC104220869, LOC104220999, LOC104221012, LOC104221032, LOC104221055, LOC104221114, LOC104221116, LOC104221121, LOC104221150, LOC104221176, LOC104221200, LOC104221204, LOC104221261, LOC104221272, LOC104221282, LOC104221349, LOC104221362, LOC104221404, LOC104221442, LOC104221450, LOC104221454, LOC104221501, LOC104221558, LOC104221610,
LOC104221624, LOC104221683, LOC104221685, LOC104221688, LOC104221725, LOC104221853, LOC104221889, LOC104221892, LOC104221895, LOC104221909, LOC104221941, LOC104221964, LOC104221969, LOC104221985, LOC104221989, LOC104221990, LOC104222024, LOC104222093, LOC104222128, LOC104222174, LOC104222181, LOC104222267, LOC104222282, LOC104222284, LOC104222288,
LOC104222301, LOC104222313, LOC104222321, LOC104222346, LOC104222369, LOC104222397, LOC104222414, LOC104222424, LOC104222487, LOC104222541, LOC104222638, LOC104222647, LOC104222685, LOC104222691, LOC104222710, LOC104222740, LOC104222767, LOC104222796, LOC104222823, LOC104222851, LOC104222853, LOC104222868, LOC104222905, LOC104222948, LOC104222982,
LOC104223073, LOC104223129, LOC104223162, LOC104223194, LOC104223195, LOC104223236, LOC104223334, LOC104223336, LOC104223371, LOC104223404, LOC104223496, LOC104223537, LOC104223576, LOC104223634, LOC104223647, LOC104223662, LOC104223677, LOC104223745, LOC104223772, LOC104223773, LOC104223776, LOC104223841, LOC104223851, LOC104224067, LOC104224192,
LOC104224253, LOC104224315, LOC104224489, LOC104224502, LOC104224512, LOC104224514, LOC104224516, LOC104224581, LOC104224585, LOC104224620, LOC104224653, LOC104224719, LOC104224771, LOC104224780, LOC104224787, LOC104224827, LOC104224839, LOC104224896, LOC104224904, LOC104224914, LOC104224937, LOC104224967, LOC104224983, LOC104224991, LOC104225069,
LOC104225092, LOC104225208, LOC104225221, LOC104225232, LOC104225263, LOC104225309, LOC104225365, LOC104225366, LOC104225415, LOC104225499, LOC104225544, LOC104225546, LOC104225550, LOC104225557, LOC104225558, LOC104225565, LOC104225579, LOC104225595, LOC104225617, LOC104225622, LOC104225637, LOC104225644, LOC104225659, LOC104225672, LOC104225688,
LOC104225689, LOC104225711, LOC104225731, LOC104225797, LOC104225804, LOC104225826, LOC104225832, LOC104225836, LOC104225852, LOC104225855, LOC104225900, LOC104225969, LOC104225971, LOC104226032, LOC104226033, LOC104226047, LOC104226099, LOC104226116, LOC104226123, LOC104226125, LOC104226138, LOC104226163, LOC104226206, LOC104226238, LOC104226378,
LOC104226427, LOC104226444, LOC104226475, LOC104226535, LOC104226554, LOC104226594, LOC104226619, LOC104226629, LOC104226665, LOC104226671, LOC104226677, LOC104226698, LOC104226708, LOC104226733, LOC104226742, LOC104226850, LOC104226914, LOC104226926, LOC104226947, LOC104226953, LOC104227030, LOC104227043, LOC104227082, LOC104227119, LOC104227128,
LOC104227167, LOC104227193, LOC104227203, LOC104227254, LOC104227285, LOC104227308, LOC104227327, LOC104227332, LOC104227387, LOC104227395, LOC104227570, LOC104227666, LOC104227789, LOC104227823, LOC104227840, LOC104227848, LOC104227857, LOC104227859, LOC104227872, LOC104227878, LOC104227957, LOC104227998, LOC104228007, LOC104228021, LOC104228036,
LOC104228045, LOC104228099, LOC104228250, LOC104228263, LOC104228273, LOC104228318, LOC104228354, LOC104228376, LOC104228377, LOC104228379, LOC104228397, LOC104228402, LOC104228415, LOC104228431, LOC104228525, LOC104228544, LOC104228583, LOC104228611, LOC104228617, LOC104228668, LOC104228767, LOC104228840, LOC104228874, LOC104228903, LOC104228933,
LOC104228967, LOC104228980, LOC104229003, LOC104229011, LOC104229037, LOC104229090, LOC104229105, LOC104229171, LOC104229199, LOC104229203, LOC104229232, LOC104229237, LOC104229259, LOC104229315, LOC104229337, LOC104229346, LOC104229350, LOC104229463, LOC104229528, LOC104229535, LOC104229556, LOC104229558, LOC104229576, LOC104229606, LOC104229618,
LOC104229620, LOC104229665, LOC104229690, LOC104229705, LOC104229788, LOC104229798, LOC104229847, LOC104229867, LOC104229881, LOC104229905, LOC104229907, LOC104229908, LOC104229947, LOC104229970, LOC104229987, LOC104230068, LOC104230098, LOC104230107, LOC104230158, LOC104230192, LOC104230275, LOC104230285, LOC104230294, LOC104230318, LOC104230339,
LOC104230384, LOC104230404, LOC104230430, LOC104230434, LOC104230471, LOC104230486, LOC104230490, LOC104230503, LOC104230528, LOC104230541, LOC104230547, LOC104230620, LOC104230658, LOC104230742, LOC104230765, LOC104230787, LOC104230907, LOC104230951, LOC104230975, LOC104230983, LOC104231004, LOC104231010, LOC104231046, LOC104231056, LOC104231079,
LOC104231100, LOC104231170, LOC104231230, LOC104231253, LOC104231310, LOC104231338, LOC104231339, LOC104231374, LOC104231444, LOC104231534, LOC104231577, LOC104231634, LOC104231674, LOC104231685, LOC104231694, LOC104231727, LOC104231839, LOC104231840, LOC104231867, LOC104231887, LOC104231898, LOC104231924, LOC104231925, LOC104231950, LOC104231962,
LOC104231997, LOC104232023, LOC104232074, LOC104232083, LOC104232128, LOC104232150, LOC104232162, LOC104232209, LOC104232240, LOC104232330, LOC104232339, LOC104232340, LOC104232435, LOC104232512, LOC104232529, LOC104232560, LOC104232650, LOC104232752, LOC104232785, LOC104232801, LOC104232837, LOC104232858, LOC104232911, LOC104232961, LOC104233023,
LOC104233050, LOC104233073, LOC104233120, LOC104233180, LOC104233205, LOC104233233, LOC104233288, LOC104233299, LOC104233337, LOC104233361, LOC104233405, LOC104233417, LOC104233448, LOC104233450, LOC104233460, LOC104233490, LOC104233493, LOC104233534, LOC104233575, LOC104233583, LOC104233602, LOC104233659, LOC104233699, LOC104233703, LOC104233713,
LOC104233745, LOC104233765, LOC104233773, LOC104233814, LOC104233833, LOC104233862, LOC104233868, LOC104233872, LOC104233890, LOC104233916, LOC104233953, LOC104233991, LOC104234087, LOC104234114, LOC104234124, LOC104234170, LOC104234222, LOC104234271, LOC104234272, LOC104234361, LOC104234391, LOC104234395, LOC104234461, LOC104234476, LOC104234487,
LOC104234532, LOC104234541, LOC104234542, LOC104234547, LOC104234548, LOC104234606, LOC104234621, LOC104234651, LOC104234717, LOC104234731, LOC104234789, LOC104234823, LOC104234851, LOC104234856, LOC104234876, LOC104234914, LOC104234919, LOC104234931, LOC104234951, LOC104234959, LOC104234973, LOC104235003, LOC104235111, LOC104235212, LOC104235289,
LOC104235338, LOC104235346, LOC104235357, LOC104235371, LOC104235564, LOC104235593, LOC104235598, LOC104235614, LOC104235670, LOC104235674, LOC104235687, LOC104235711, LOC104235715, LOC104235727, LOC104235736, LOC104235747, LOC104235757, LOC104235782, LOC104235862, LOC104235869, LOC104235980, LOC104236001, LOC104236008, LOC104236041, LOC104236057,
LOC104236094, LOC104236119, LOC104236131, LOC104236179, LOC104236180, LOC104236184, LOC104236214, LOC104236231, LOC104236258, LOC104236262, LOC104236317, LOC104236336, LOC104236397, LOC104236411, LOC104236454, LOC104236459, LOC104236492, LOC104236508, LOC104236532, LOC104236569, LOC104236593, LOC104236595, LOC104236673, LOC104236708, LOC104236718,
LOC104236736, LOC104236738, LOC104236739, LOC104236785, LOC104236819, LOC104236829, LOC104236830, LOC104236868, LOC104236894, LOC104236898, LOC104236938, LOC104236946, LOC104236949, LOC104236976, LOC104236984, LOC104237004, LOC104237033, LOC104237036, LOC104237107, LOC104237206, LOC104237223, LOC104237230, LOC104237241, LOC104237348, LOC104237359,
LOC104237363, LOC104237412, LOC104237463, LOC104237543, LOC104237585, LOC104237612, LOC104237632, LOC104237738, LOC104237777, LOC104237782, LOC104237832, LOC104237868, LOC104237901, LOC104237912, LOC104237914, LOC104237942, LOC104237945, LOC104237946, LOC104237947, LOC104237988, LOC104238010, LOC104238029, LOC104238039, LOC104238072, LOC104238075,
LOC104238079, LOC104238084, LOC104238154, LOC104238192, LOC104238227, LOC104238234, LOC104238241, LOC104238267, LOC104238376, LOC104238500, LOC104238539, LOC104238541, LOC104238743, LOC104238772, LOC104238826, LOC104238832, LOC104238884, LOC104238900, LOC104238901, LOC104238905, LOC104238916, LOC104238944, LOC104239009, LOC104239046, LOC104239108,
LOC104239144, LOC104239188, LOC104239216, LOC104239269, LOC104239309, LOC104239343, LOC104239352, LOC104239357, LOC104239358, LOC104239460, LOC104239507, LOC104239539, LOC104239573, LOC104239587, LOC104239679, LOC104239701, LOC104239762, LOC104239777, LOC104239795, LOC104239799, LOC104239803, LOC104239804, LOC104239807, LOC104239813, LOC104239824,
LOC104239837, LOC104239849, LOC104239881, LOC104239901, LOC104239902, LOC104239907, LOC104239962, LOC104239967, LOC104240040, LOC104240055, LOC104240074, LOC104240149, LOC104240162, LOC104240169, LOC104240205, LOC104240241, LOC104240273, LOC104240321, LOC104240372, LOC104240380, LOC104240413, LOC104240426, LOC104240439, LOC104240464, LOC104240513,
LOC104240534, LOC104240553, LOC104240576, LOC104240577, LOC104240628, LOC104240667, LOC104240673, LOC104240720, LOC104240744, LOC104240847, LOC104240859, LOC104240881, LOC104240900, LOC104240977, LOC104240980, LOC104241024, LOC104241038, LOC104241044, LOC104241078, LOC104241092, LOC104241114, LOC104241134, LOC104241144, LOC104241152, LOC104241186,
LOC104241230, LOC104241290, LOC104241330, LOC104241376, LOC104241387, LOC104241390, LOC104241461, LOC104241512, LOC104241582, LOC104241590, LOC104241688, LOC104241810, LOC104242070, LOC104242142, LOC104242147, LOC104242187, LOC104242203, LOC104242229, LOC104242273, LOC104242290, LOC104242301, LOC104242302, LOC104242312, LOC104242334, LOC104242375,
LOC104242412, LOC104242490, LOC104242494, LOC104242499, LOC104242522, LOC104242557, LOC104242619, LOC104242622, LOC104242631, LOC104242647, LOC104242649, LOC104242664, LOC104242695, LOC104242716, LOC104242731, LOC104242738, LOC104242743, LOC104242822, LOC104242882, LOC104242894, LOC104242905, LOC104242921, LOC104242970, LOC104243108, LOC104243111,
LOC104243156, LOC104243166, LOC104243198, LOC104243214, LOC104243239, LOC104243249, LOC104243253, LOC104243312, LOC104243321, LOC104243352, LOC104243358, LOC104243374, LOC104243386, LOC104243399, LOC104243416, LOC104243417, LOC104243423, LOC104243501, LOC104243516, LOC104243550, LOC104243576, LOC104243584, LOC104243638, LOC104243647, LOC104243669,
LOC104243704, LOC104243760, LOC104243780, LOC104243827, LOC104243858, LOC104243998, LOC104244025, LOC104244028, LOC104244090, LOC104244094, LOC104244146, LOC104244158, LOC104244187, LOC104244265, LOC104244371, LOC104244379, LOC104244381, LOC104244388, LOC104244390, LOC104244409, LOC104244421, LOC104244486, LOC104244496, LOC104244564, LOC104244644,
LOC104244645, LOC104244730, LOC104244747, LOC104244753, LOC104244769, LOC104244773, LOC104244789, LOC104244794, LOC104244837, LOC104244872, LOC104244959, LOC104244960, LOC104244998, LOC104245021, LOC104245022, LOC104245060, LOC104245148, LOC104245151, LOC104245158, LOC104245176, LOC104245182, LOC104245183, LOC104245215, LOC104245241, LOC104245254,
LOC104245295, LOC104245343, LOC104245357, LOC104245395, LOC104245408, LOC104245452, LOC104245471, LOC104245487, LOC104245506, LOC104245621, LOC104245625, LOC104245633, LOC104245662, LOC104245663, LOC104245675, LOC104245684, LOC104245692, LOC104245759, LOC104245797, LOC104245847, LOC104245886, LOC104246070, LOC104246093, LOC104246107, LOC104246109,
LOC104246126, LOC104246145, LOC104246160, LOC104246191, LOC104246250, LOC104246260, LOC104246307, LOC104246313, LOC104246319, LOC104246402, LOC104246403, LOC104246440, LOC104246453, LOC104246520, LOC104246530, LOC104246562, LOC104246580, LOC104246597, LOC104246602, LOC104246709, LOC104246743, LOC104246777, LOC104246816, LOC104246869, LOC104246882,
LOC104246892, LOC104246948, LOC104246949, LOC104246956, LOC104246989, LOC104247017, LOC104247051, LOC104247098, LOC104247109, LOC104247152, LOC104247169, LOC104247210, LOC104247221, LOC104247266, LOC104247302, LOC104247308, LOC104247312, LOC104247336, LOC104247362, LOC104247387, LOC104247400, LOC104247402, LOC104247447, LOC104247485, LOC104247518,
LOC104247569, LOC104247584, LOC104247667, LOC104247724, LOC104247725, LOC104247747, LOC104247752, LOC104247839, LOC104247856, LOC104247888, LOC104247889, LOC104247893, LOC104247902, LOC104247920, LOC104247976, LOC104247980, LOC104248019, LOC104248022, LOC104248045, LOC104248081, LOC104248093, LOC104248120, LOC104248122, LOC104248133, LOC104248176,
LOC104248192, LOC104248215, LOC104248258, LOC104248264, LOC104248276, LOC104248292, LOC104248333, LOC104248344, LOC104248369, LOC104248438, LOC104248475, LOC104248495, LOC104248556, LOC104248574, LOC104248577, LOC104248582, LOC104248599, LOC104248601, LOC104248651, LOC104248657, LOC104248674, LOC104248823, LOC104248870, LOC104248871, LOC104248919,
LOC104248956, LOC104249016, LOC104249042, LOC104249065, LOC104249105, LOC104249108, LOC104249116, LOC104249171, LOC104249212, LOC104249234, LOC104249249, LOC104249344, LOC104249346, LOC104249353, LOC104249364, LOC104249374, LOC104249401, LOC104249490, LOC104249498, LOC104249540, LOC104249568, LOC104249588, LOC104249612, LOC104249731, LOC104249791,
LOC104249834, LOC104249844, LOC104249851, LOC104249859, LOC104249900, LOC104249914, LOC104249976, LOC104250013, LOC104250040, LOC104250042, LOC104250091, LOC104250102, LOC104250117, LOC104250156, NisyCp085, NisyCp106, psbC, rrn16, TRNAA-AGC, TRNAD-GUC, TRNAE-UUC, TRNAF-GAA, TRNAI-AAU, TRNAK-UUU, TRNAL-UAG,
TRNAQ-UUG, TRNAR-UCG, TRNAS-GCU, TRNAV-CAC, TRNAW-CCA, TRNAY-GUA

Regulon: LOC104212324 targets
